Lipoprotein biosynthesis (diacylglyceryl transfer) in Paracoccus contaminans

Class: Protein modification. Proteins placed by automatic annotation (unreviewed entries).

Member: phosphatidylglycerol--prolipoprotein diacylglyceryl transferase (EC 2.5.1.145). Genes: lgt (B0A89_09960, A0A1W6CYG7)
  L-cysteinyl-[prolipoprotein] + a 1,2-diacyl-sn-glycero-3-phospho-(1'-sn-glycerol) = an S-1,2-diacyl-sn-glyceryl-L-cysteinyl-[prolipoprotein] + sn-glycerol 1-phosphate + H(+) [RHEA:56712]
